MapMan bin: Protein modification > lipidation > Cys-linked prenylation > farnesyl-L-cysteine lyase (FLCY)
Species: Miscanthus sinensis
Database: MapMan bin assignment (PLAZA 5.0)
Identifier: 18.3.2.2
Parent bin: Protein modification > lipidation > Cys-linked prenylation

Genes assigned to this bin (2):
- MisinT000900
- MisinT004000
